Gluconeogenesis in Pelistega suis

Class: Carbohydrate biosynthesis. Proteins placed by automatic annotation (unreviewed entries).

Member: pyruvate, water dikinase (EC 2.7.9.2). Genes: ppsA (HKX39_04580, A0A849P530)
  pyruvate + ATP + H2O = phosphoenolpyruvate + AMP + phosphate + 2 H(+) [RHEA:11364]
Member: glucose-6-phosphate isomerase (EC 5.3.1.9). Genes: pgi (HKX39_01345, A0A849P386)
  alpha-D-glucose 6-phosphate = beta-D-fructose 6-phosphate [RHEA:11816]
Member: triose-phosphate isomerase (EC 5.3.1.1). Genes: tpiA (HKX39_02415, A0A849P3W8)
  D-glyceraldehyde 3-phosphate = dihydroxyacetone phosphate [RHEA:18585]
